Pathway: Novobiocin biosynthesis - Thauera sp. GDN1
KEGG pathway thag00401
Organism: Thauera sp. GDN1 (Prokaryotes > Bacteria > Betaproteobacteria > Thauera)
Projected from a reference pathway through KEGG orthologs, so not all of it need apply to this organism.
Only part of this genome's gene assignments is listed here.
Class: Metabolism > Biosynthesis of other secondary metabolites

Reactions:
* L-Tyrosine <=> 3-(4-Hydroxyphenyl)pyruvate. L-Tyrosine + 2-Oxoglutarate <=> 3-(4-Hydroxyphenyl)pyruvate + L-Glutamate (R00734, EC 2.6.1.57, 2.6.1.9). Catalysed by histidinol-phosphate aminotransferase: hisC_1 (CKCBHOJB_00630), hisC_2 (CKCBHOJB_01307); aromatic-amino-acid transaminase: tyrB (CKCBHOJB_01840).
* Prephenate => 3-(4-Hydroxyphenyl)pyruvate. Prephenate + NAD+ <=> 3-(4-Hydroxyphenyl)pyruvate + CO2 + NADH + H+ (R01728, EC 1.3.1.12). Catalysed by prephenate dehydrogenase: tyrC (CKCBHOJB_01308).
